ABC transporters - Candidatus Methanospirare jalkutatii
KEGG pathway mjk02010
Organism: Candidatus Methanospirare jalkutatii (Prokaryotes > Archaea > Methanobacteriota > Methanospirare)
Projected from a reference pathway through KEGG orthologs, so not all of it need apply to this organism.
Only part of this genome's gene assignments is listed here.
Class: Environmental Information Processing > Membrane transport

The ATP-binding cassette (ABC) transporters form one of the largest known protein families, and are widespread in bacteria, archaea, and eukaryotes. They couple ATP hydrolysis to active transport of a wide variety of substrates such as ions, sugars, lipids, sterols, peptides, proteins, and drugs. The structure of a prokaryotic ABC transporter usually consists of three components; typically two integral membrane proteins each having six transmembrane segments, two peripheral proteins that bind and hydrolyze ATP, and a periplasmic (or lipoprotein) substrate-binding protein. Many of the genes for the three components form operons as in fact observed in many bacterial and archaeal genomes. On the other hand, in a typical eukaryotic ABC transporter, the membrane spanning protein and the ATP-binding protein are fused, forming a multi-domain protein with the membrane-spanning domain (MSD) and the nucleotide-binding domain (NBD).

Interactions and regulation (reference wiring, genes placed by orthology):
- Orthophosphate is linked to the complex of pstA + pstC (relation type not given).
- Molybdate/Tungstate is linked to wtpA (relation type not given).
- Alkanesulfonate is linked to N2V74_02075 [ssuC] (relation type not given).

Genes:
- pstC (N2V74_05855): phosphate transport system permease protein [K02037]
- pstA (N2V74_05850): phosphate transport system permease protein [K02038]
- wtpA (N2V74_00910): molybdate/tungstate transport system substrate-binding protein [K15495]
- wtpA (N2V74_04950): molybdate/tungstate transport system substrate-binding protein [K15495]
- N2V74_02075: ABC transporter permease [K15554]
